Organism: Schrenkiella parvula
Source: MapMan bin assignment (PLAZA 5.0)

Genes assigned to this bin (2):
- Sp6g06320
- Sp7g18680

MapMan bin: RNA biosynthesis > RNA polymerase II-dependent transcription > transcription initiation > TFIIe basal transcription factor heterodimer > subunit beta
Identifier: 15.3.3.3.2
Parent bin: RNA biosynthesis > RNA polymerase II-dependent transcription > transcription initiation > TFIIe basal transcription factor heterodimer
